Glutathione metabolism in Dromas ardeola

Class: Sulfur metabolism. Proteins placed by automatic annotation (unreviewed entries).

Member: glutathione gamma-glutamate hydrolase (EC 3.4.19.13); gamma-glutamyltransferase (EC 2.3.2.2). Genes: Ggt1 (DROARD_R06015, A0A7K5XFY3), Ggt5 (DROARD_R10306, A0A7K5XG24)
  glutathione + H2O = L-cysteinylglycine + L-glutamate [RHEA:28807]
  an N-terminal (5-L-glutamyl)-[peptide] + an alpha-amino acid = 5-L-glutamyl amino acid + an N-terminal L-alpha-aminoacyl-[peptide] [RHEA:23904]
  an S-substituted glutathione + H2O = an S-substituted L-cysteinylglycine + L-glutamate [RHEA:59468]
